Organism: Fusarium venenatum. Proteins placed by automatic annotation (unreviewed entries).

Sub-pathway: L-arginine from L-ornithine and carbamoyl phosphate
Step 3 of 3: argininosuccinate lyase (EC 4.3.2.1). Genes: A0A2L2SYG7
  2-(N(omega)-L-arginino)succinate = fumarate + L-arginine [RHEA:24020]

Sub-pathway: N(2)-acetyl-L-ornithine from L-glutamate
Step 1 of 4: amino-acid N-acetyltransferase (EC 2.3.1.1). Genes: A0A2L2T4R4
  L-glutamate + acetyl-CoA = N-acetyl-L-glutamate + CoA + H(+) [RHEA:24292]
Step 1 of 4: amino-acid N-acetyltransferase (EC 2.3.1.1); glutamate N-acetyltransferase (EC 2.3.1.35). Genes: A0A2L2TT92
  L-glutamate + acetyl-CoA = N-acetyl-L-glutamate + CoA + H(+) [RHEA:24292]
  N(2)-acetyl-L-ornithine + L-glutamate = N-acetyl-L-glutamate + L-ornithine [RHEA:15349]
Step 2 of 4: acetylglutamate kinase (EC 2.7.2.8). Genes: A0A2L2T4F4
  N-acetyl-L-glutamate + ATP = N-acetyl-L-glutamyl 5-phosphate + ADP [RHEA:14629]

Not placed at a step:
Other members. Genes: A0A2L2SPN0, A0A2L2SRL0, A0A2L2T063, A0A2L2TE11, A0A2L2TF57, A0A2L2TQK1, A0A2L2TXE6

Pathway: L-arginine biosynthesis (amino-acid biosynthesis) in Fusarium venenatum.
